External stimuli response > temperature > cold response > cold-responsive protein kinase (CRPK)
Oryza sativa Kitaake, MapMan bin assignment (PLAZA 5.0)

Identifier: 26.4.3.3
Parent bin: External stimuli response > temperature > cold response

Genes assigned to this bin (5):
OsKitaake12g208400, OsKitaake04g264300, OsKitaake06g251700, OsKitaake02g051900, OsKitaake08g064200
